L-serine biosynthesis in Alkalihalobacillus trypoxylicola

Class: Amino-acid biosynthesis. Proteins placed by automatic annotation (unreviewed entries).

Sub-pathway: L-serine from 3-phospho-D-glycerate
Step 1 of 3: phosphoglycerate dehydrogenase (EC 1.1.1.95); 2-oxoglutarate reductase (EC 1.1.1.399). Genes: AZF04_17525 (A0A161Q7Z8)
  (2R)-3-phosphoglycerate + NAD(+) = 3-phosphooxypyruvate + NADH + H(+) [RHEA:12641]
  (R)-2-hydroxyglutarate + NAD(+) = 2-oxoglutarate + NADH + H(+) [RHEA:49612]
Step 2 of 3: phosphoserine transaminase (EC 2.6.1.52). Genes: serC (AZF04_03380, A0A161QNA5)
  O-phospho-L-serine + 2-oxoglutarate = 3-phosphooxypyruvate + L-glutamate [RHEA:14329]
  4-(phosphooxy)-L-threonine + 2-oxoglutarate = (R)-3-hydroxy-2-oxo-4-phosphooxybutanoate + L-glutamate [RHEA:16573]
